Gut microbiome atlas model msp_0270, a genome-scale metabolic model of unclassified Clostridiales 5 (metagenomic species pangenome msp_0270): subsystems with one or two reactions
The model file names no subsystems; reactions are grouped by the subsystem or pathway that their identifiers have in BiGG, VMH, KEGG or MetaCyc, so a group may be only a fragment of its pathway.

(aminomethyl)phosphonate degradation
- H2O + PPi -> 2 Phosphate + 2 H+ in the cytosol. Pyrophosphate phosphohydrolase (EC 3.6.1.1), no gene assigned.

pyruvate fermentation to acetate and lactate I
- NAD + CoA + Pyruvate -> NADH + CO2 + Acetyl-CoA in the cytosol. pyruvate:NAD+ 2-oxidoreductase (CoA-acetylating) (EC 1.2.4.1, 1.8.1.4, 2.3.1.12, 1.2.1.51), no gene assigned.

Taurine and hypotaurine metabolism
- Phosphate + Acetyl-CoA + H+ <-> CoA + Acetylphosphate in the cytosol. Acetyl-CoA:orthophosphate acetyltransferase (EC 2.3.1.8), no gene assigned.
- ADP + Acetylphosphate -> ATP + Acetate + H+ in the cytosol. ATP:acetate phosphotransferase (EC 2.7.2.1, 2.7.2.15), no gene assigned.

Carbon fixation pathways in prokaryotes
- Acetyl-CoA + Oxaloacetate -> (3S)-Citryl-CoA in the cytosol. (3S)-Citryl-CoA oxaloacetate-lyase (EC 4.1.3.34), no gene assigned.

D-Alanine metabolism
- L-Alanine <-> D-Alanine in the cytosol. L-Alanine racemase (EC 5.1.1.1), no gene assigned.
- ATP + 2 D-Alanine -> ADP + Phosphate + H+ + Ala-Ala in the cytosol. D-AlanineD-Alanine ligase (ADP-forming) (EC 6.3.2.4), no gene assigned.

Synthesis and degradation of ketone bodies
- HMG-CoA <-> Acetyl-CoA + Acetoacetate in the cytosol. (S)-3-Hydroxy-3-methylglutaryl-CoA acetoacetate-lyase (EC 4.1.3.4), no gene assigned.
- Succinyl-CoA + Acetoacetate <-> Succinate + Acetoacetyl-CoA in the cytosol. Succinyl-CoA:3-oxo-acid CoA-transferase (EC 2.8.3.5), no gene assigned.

beta-alanine biosynthesis II
- ATP + CoA + H+ + Propionate -> PPi + AMP + Propionyl-CoA in the cytosol. Propanoate:CoA ligase (AMP-forming) (EC 6.2.1.17, 6.2.1.1), no gene assigned.

Carbon fixation in photosynthetic organisms
- D-fructose-6-phosphate + Glyceraldehyde3-phosphate <-> D-Xylulose5-phosphate + D-Erythrose4-phosphate in the cytosol. D-Fructose 6-phosphate:D-glyceraldehyde-3-phosphate glycolaldehyde (EC 2.2.1.1), no gene assigned.
- Sedoheptulose 1,7-bisphosphate <-> Glycerone-phosphate + D-Erythrose4-phosphate in the cytosol. Sedoheptulose 1,7-bisphosphate D-glyceraldehyde-3-phosphate-lyase (EC 4.1.2.13), no gene assigned.

Inositol phosphate metabolism
- H2O + Inositol 1-phosphate -> Phosphate + H+ + L-Inositol in the cytosol. myo-Inositol 1-phosphate phosphahydrolase (EC 3.1.3.25), no gene assigned.
- H2O + Inositol 4-phosphate -> Phosphate + H+ + L-Inositol in the cytosol. myo-Inositol 4-phosphate phosphahydrolase (EC 3.1.3.25), no gene assigned.

Toluene degradation
- H2O + NAD + p-Hydroxybenzaldehyde -> NADH + 2 H+ + 4-Hydroxybenzoate in the cytosol. 4-hydroxybenzaldehyde:NAD+ oxidoreductase (EC 1.2.1.28, 1.2.1.64, 1.2.1.67), no gene assigned.

superpathway of (Kdo)2-lipid A biosynthesis
- D-Arabinose5-phosphate <-> D-Ribulose5-phosphate in the cytosol. D-Arabinose-5-phosphate ketol-isomerase (EC 5.3.1.13), no gene assigned.

D-arabinose degradation II
- D-Arabinose <-> D-Ribulose in the cytosol. D-Arabinose ketol-isomerase (EC 5.3.1.3), no gene assigned.

L-idonate degradation
- NADH + H+ + 5-Dehydrogluconate -> NAD + GLCN in the cytosol. D-Gluconate:NAD+ 5-oxidoreductase (EC 1.1.1.69), no gene assigned.
- NADPH + H+ + 5-Dehydrogluconate -> NADP + GLCN in the cytosol. D-Gluconate:NADP+ 5-oxidoreductase (EC 1.1.1.69), no gene assigned.

sedoheptulose bisphosphate bypass
- ATP + Sedoheptulose7-phosphate -> ADP + Sedoheptulose 1,7-bisphosphate in the cytosol. ATP:Sedoheptulose 7-phosphate 1-phosphotransferase (EC 2.7.1.11), no gene assigned.

L-lysine biosynthesis I
- Pyruvate + L-Aspartate4-semialdehyde -> 2 H2O + H+ + Dihydrodipicolinate in the cytosol. L-Aspartate-4-semialdehyde hydro-lyase (adding pyruvate and (EC 4.2.1.52), no gene assigned.

Cyanoamino acid metabolism
- H2O + (R)-Amygdalin -> D-Glucose + (R)-Prunasin in the cytosol. amygdalin beta-glucosidase (EC 3.2.1.117), no gene assigned.
- H2O + (R)-Prunasin -> D-Glucose + Mandelonitrile in the cytosol. (R)-Prunasin beta-D-glucohydrolase (EC 3.2.1.118), no gene assigned.

Tyrosine metabolism
- ATP + CoA + H+ + 4-Hydroxyphenylacetate -> PPi + AMP + 4-Hydroxyphenylacetyl-CoA in the cytosol. 4-Hydroxyphenylacetate:CoA ligase (AMP-forming) (EC 6.2.1.30, 6.2.1.-), no gene assigned.
- NADH + H+ + 3,4-Dihydroxymandelaldehyde -> NAD + 3,4-Dihydroxyphenylethyleneglycol in the cytosol. 3,4-Dihydroxyphenylethyleneglycol:NAD+ oxidoreductase (EC 1.1.1.1), no gene assigned.

beta-Alanine metabolism
- 3-Hydroxypropanoyl-CoA <-> H2O + Acrylyl-CoA in the cytosol. 3-Hydroxypropionyl-CoA hydro-lyase (EC 4.2.1.17), no gene assigned.

Penicillin and cephalosporin biosynthesis
- H2O + Cephalosporin C -> Acetate + H+ + Deacetylcephalosporin C in the cytosol. Cephalosporin-C acetylhdrolase (EC 3.1.1.41), no gene assigned.
- H2O + Penam -> H+ + Penicilloic acid in the cytosol. Penicillin hydrolase (EC 3.5.2.6), no gene assigned.

Tryptophan metabolism
- H2O + Indole-3-acetamide -> NH3 + Indoleacetate in the cytosol. Indole-3-acetamide amidohydrolase (EC 3.5.1.4), no gene assigned.
- 2 H+ + 2-Amino-3-carboxymuconate semialdehyde <-> CO2 + 2-Aminomuconate semialdehyde in the cytosol. 2-Amino-3-carboxymuconate semialdehyde carboxy-lyase (EC 4.1.1.45), no gene assigned.

superpathway of seleno-compound metabolism
- O-Acetyl-L-serine + Selenide <-> Acetate + H+ + Selenocysteine in the cytosol. O3-Acetyl-L-serine acetate-lyase (adding hydrogen sulfide) (EC 2.5.1.47), no gene assigned.

Caprolactam degradation
- H2O + 2-Oxepanone -> H+ + 6-Hydroxyhexanoate in the cytosol. epsilon-Caprolactone lactonohydrolase (EC 3.1.1.17), no gene assigned.
- NADPH + H+ + 6-Oxohexanoate -> NADP + 6-Hydroxyhexanoate in the cytosol. 6-Hydroxyhexanoate:NADP+ oxidoreductase (EC 1.1.1.2), no gene assigned.

D-Arginine and D-ornithine metabolism
- H2O + NADP + 2,4-Diaminopentanoate <-> NADPH + NH3 + H+ + 2-Amino-4-oxopentanoate in the cytosol. D-threo-2,4-diaminopentanoate:NADP+ oxidoreductase(phosphorylating) (EC 1.2.1.12, 1.4.1.12), no gene assigned.

lactose degradation II
- H2O + 3-Ketolactose -> beta-D-Glucose + 3-Keto-beta-D-galactose in the cytosol. 3-Ketolactose galactohydrolase (EC 3.2.1.23), no gene assigned.

Phenylpropanoid biosynthesis
- H2O + beta-D-Glucosyl-2-coumarinate -> D-Glucose + 2-Coumarinate in the cytosol. beta-D-Glucosyl-2-coumarinate glucohydrolase (EC 3.2.1.21), no gene assigned.

Aminobenzoate degradation
- NADPH + H+ + Chinone -> NADP + Quinol in the cytosol. NADPH:p-benzoquinone oxidoreductase (EC 1.6.5.6, 1.6.5.2), no gene assigned.
- H2O + Benzamide -> NH3 + Benzoate in the cytosol. Acylamide aminohydrolase (EC 3.5.1.4), no gene assigned.

Chlorocyclohexane and chlorobenzene degradation
- H2O + Chloroacetic acid <-> H+ + Cl- + Glycolate in the cytosol. Chloroacetic acid halidohydrolase (EC 3.8.1.2, 3.8.1.3), no gene assigned.

Ethylbenzene degradation
- CoA + Benzoyl acetyl-CoA -> Acetyl-CoA + Benzoyl-CoA in the cytosol. rxn03796 (EC 2.3.1.16, 2.3.1.-), no gene assigned.

Styrene degradation
- H2O + Acrylamide -> NH3 + Acrylate in the cytosol. AMID5 (EC 3.5.1.4), no gene assigned.

poly(ribitol phosphate) wall teichoic acid biosynthesis I (B. subtilis)
- UDP-N-acetyl-D-mannosamine + Undecaprenyl diphospho N-acetyl-glucosamine <-> UDP + N-Acetyl-beta-D-mannosaminyl-1,4-N-acetyl-D- glucosaminyldiphosphoundecaprenol in the cytosol. UDP-N-acetyl-D-mannosamine:N-acetyl-beta-D- (EC 2.4.1.187), no gene assigned.

unsaturated, even numbered fatty acid beta-oxidation
- H2O + Crotonyl-CoA <-> 3-Hydroxybutanoyl-CoA in the cytosol. rxn03874 (EC 4.2.1.17), no gene assigned.

Butirosin and neomycin biosynthesis
- NADPH + FMN + H+ -> NADP + FMNH2 in the cytosol. FMNH2:NADP+ oxidoreductase (EC 1.5.1.29), no gene assigned.

Biosynthesis of ansamycins
- ribose-5-phosphate + Aminofructose 6-phosphate -> Sedoheptulose7-phosphate + Iminoerythrose 4-phosphate in the cytosol. sedoheptulose-7-phosphate:D-glyceraldehyde-3-phosphate (EC 2.2.1.1), no gene assigned.

Naphthalene degradation
- NADH + H+ + 1-Naphthaldehyde -> NAD + 1-Naphthalenemethanol in the cytosol. alcohol:NAD+ oxidoreductase (EC 1.1.1.1), no gene assigned.
- NADH + H+ + 2-Naphthaldehyde -> NAD + (2-Naphthyl)methanol in the cytosol. alcohol:NAD+ oxidoreductase (EC 1.1.1.1), no gene assigned.

adenosylcobalamin biosynthesis II (aerobic)
- S-Adenosyl-homocysteine + H+ + Precorrin 2 -> S-Adenosyl-L-methionine + Precorrin 1 in the cytosol. S-adenosyl-L-methionine:precorrin-1 C-methyltransferase (EC 2.1.1.107), no gene assigned.
- S-Adenosyl-homocysteine + H+ + Precorrin 1 -> S-Adenosyl-L-methionine + UroporphyrinogenIII in the cytosol. S-adenosyl-L-methionine:uroporphyrinogen-III C-methyltransferase (EC 2.1.1.107), no gene assigned.

long-chain fatty acid activation
- ATP + CoA + H+ + Myristic acid -> PPi + AMP + Myristoyl-CoA in the cytosol. fatty-acid--CoA ligase (tetradecanoate) (EC 6.2.1.3), no gene assigned.

S-adenosyl-L-methionine cycle I
- S-Ribosylhomocysteine -> Homocysteine + 4-5-dihydroxy-2-3-pentanedione in the cytosol. S-(5-deoxy-D-ribos-5-yl)-L-homocysteine homocysteine-lyase (EC 4.4.1.21), no gene assigned.

Ether lipid metabolism
- NADPH + H+ + O-Alkylglycerone phosphate -> NADP + 1-Alkyl-sn-glycero-3-phosphate in the cytosol. rxn06663 (EC 1.1.1.101), no gene assigned.
- Acyl-CoA + 1-Alkyl-sn-glycero-3-phosphate -> CoA + 2-Acyl-1-alkyl-sn-glycero-3-phosphate in the cytosol. Acetyl-CoA:1-alkyl-sn-glycero-3-phosphate 2-O-acetyltransferase (EC 2.3.1.51), no gene assigned.

Glycosphingolipid biosynthesis - ganglio series
- H2O + GM2 -> N-Acetyl-D-chondrosamine + GM3 in the cytosol. N-Acetyl-D-galactosaminyl-(N-acetylneuraminyl)-D-galactosyl-D- (EC 3.2.1.52), no gene assigned.

UREA CYCLE
- 2 ATP + NH3 + H2CO3 -> 2 ADP + Phosphate + H+ + Carbamoylphosphate in the cytosol. rxn07456 (EC 6.3.5.5), no gene assigned.

vancomycin resistance I
- H2O + Ala-Ala <-> 2 D-Alanine in the cytosol. D-Ala-D-Ala dipeptidase (EC 3.4.13.22, 3.4.17.14), no gene assigned.

Ascorbate and aldarate metabolism
- L-Ascorbate + H+ + Protein N-pros-phosphohistidine -> Protein histidine + L-Ascorbate 6-phosphate in the cytosol. rxn07486 (EC 2.7.1.69), no gene assigned.
- H2O + L-Galactose 1-phosphate -> Phosphate + H+ + L-Galactose in the cytosol. rxn07489 (EC 3.1.3.-), no gene assigned.

Biosynthesis of unsaturated fatty acids
- NADPH + H+ + 3-Oxostearoyl-CoA -> NADP + 3-Hydroxystearoyl-CoA in the cytosol. rxn07573 (EC 1.1.1.-), no gene assigned.

Lipoic acid metabolism
- ATP + H+ + Lipoate <-> PPi + Lipoyl-AMP in the cytosol. ATP:lipoate adenylyltransferase (EC 2.7.7.63), no gene assigned.
- Lipoyl-AMP + Apoprotein -> AMP + H+ + Protein N6-(lipoyl)lysine in the cytosol. rxn07585 (EC 2.7.7.63), no gene assigned.

enterobacterial common antigen biosynthesis
- UDP-N-acetylglucosamine + Undecaprenylphosphate <-> UMP + Undecaprenyl diphospho N-acetyl-glucosamine in the cytosol. UDP-N-acetylglucosamine:undecaprenylphosphate N-acetylglucosamine -1-phosphate transferase (EC 2.7.8.33), no gene assigned.

superpathway of cytosolic glycolysis (plants), pyruvate dehydrogenase and TCA cycle
- NAD + CoA + 2-Oxoglutarate -> NADH + CO2 + Succinyl-CoA in the cytosol. 2-Oxogluterate dehydrogenase (EC 1.2.4.2, 1.8.1.4, 2.3.1.61), no gene assigned.

superpathway of fatty acid biosynthesis II (plant)
- NADH + H+ + (2E)-Hexadecenoyl-[acp] -> NAD + Palmitoyl-ACP in the cytosol. enoyl-[acyl-carrier-protein] reductase (NADH) (n-C16:0) (EC 1.3.1.9), no gene assigned.

palmitate biosynthesis I (animals and fungi)
- NADPH + H+ + (2E)-Hexadecenoyl-[acp] -> NADP + Palmitoyl-ACP in the cytosol. enoyl-[acyl-carrier-protein] reductase (NADPH) (n-C16:0) (EC 1.3.1.10), no gene assigned.

superpathway of branched chain amino acid biosynthesis
- NADPH + H+ + 2-Aceto-2-hydroxybutanoate -> NADP + 2,3-Dihydroxy-3-methylvalerate in the cytosol. ketol-acid reductoisomerase (2-Acetolactate) (EC 1.1.1.86), no gene assigned.

spermine and spermidine degradation I
- Acetyl-CoA + Spermidine -> CoA + H+ + N1-Acetylspermidine in the cytosol. Spermidine acetyltransferase (EC 2.3.1.57), no gene assigned.

superpathway of phospholipid biosynthesis I (bacteria)
- Glycerol-3-phosphate + strcoa -> CoA + 1-octadecanoyl-sn-glycerol 3-phosphate in the cytosol. stearoyl-glycerol-3-phosphate O-acyltransferase (EC 2.3.1.15), no gene assigned.

Flavone and flavonol biosynthesis
- H2O + Luteolin 7-O-[beta-D-glucuronosyl-(1->2)-beta-D-glucuronide]-4'-O-beta-D- glucuronide -> Glucuronate + Luteolin 7-O-beta-D-diglucuronide in the cytosol. beta-D-glucuronoside glucuronosohydrolase (EC 3.2.1.31), no gene assigned.

Chloroalkane and chloroalkene degradation
- NAD + trans-3-Chloro-2-propene-1-ol <-> NADH + H+ + 3-Chloroallyl aldehyde in the cytosol. trans-3-Chloro-2-propene-1-ol:NAD+ oxidoreductase (EC 1.1.1.1), no gene assigned.
- NAD + cis-3-Chloro-2-propene-1-ol <-> NADH + H+ + cis-3-Chloroallyl aldehyde in the cytosol. cis-3-Chloro-2-propene-1-ol:NAD+ oxidoreductase (EC 1.1.1.1), no gene assigned.

ketogluconate metabolism
- NADP + L-Sorbosonate <-> NADPH + H+ + 2,5-diketo-D-gluconate in the cytosol. 2-dehydro-L-idonate:NADP+ 5-oxidoreductase (EC 1.1.1.274), no gene assigned.

ATP biosynthesis
- ADP [cytosol] + Phosphate [cytosol] + 4 H+ [extracellularC] -> H2O [cytosol] + ATP [cytosol] + 3 H+ [cytosol]. ATP synthase (four protons for one ATP) (periplasm) (EC 3.6.3.14, 7.1.2.2), no gene assigned.

L-leucine degradation I
- ADP + Phosphate + Isovaleryl-CoA -> ATP + CoA + Isovaleric acid in the cytosol. 4-Methyl-2-oxopentanoate:NAD+ oxidoreductase (EC 1.2.1.25), no gene assigned.